Citrate cycle (TCA cycle) - Desulfosporosinus orientis
KEGG pathway dor00020
Organism: Desulfosporosinus orientis (Prokaryotes > Bacteria > Clostridia > Desulfosporosinus)
The steps and any description are KEGG's general ones. This genome's genes are matched to them by orthology.
Class: Metabolism > Carbohydrate metabolism

The citrate cycle (TCA cycle, Krebs cycle) is an important aerobic pathway for the final steps of the oxidation of carbohydrates and fatty acids. The cycle starts with acetyl-CoA, the activated form of acetate, derived from glycolysis and pyruvate oxidation for carbohydrates and from beta oxidation of fatty acids. The two-carbon acetyl group in acetyl-CoA is transferred to the four-carbon compound of oxaloacetate to form the six-carbon compound of citrate. In a series of reactions two carbons in citrate are oxidized to CO2 and the reaction pathway supplies NADH for use in the oxidative phosphorylation and other metabolic processes. The pathway also supplies important precursor metabolites including 2-oxoglutarate. At the end of the cycle the remaining four-carbon part is transformed back to oxaloacetate. According to the genome sequence data, many organisms seem to lack genes for the full cycle, but contain genes for specific segments.

Citrate cycle, first carbon oxidation, oxaloacetate => 2-oxoglutarate (module M00010, complete in this genome)
(1) Oxaloacetate + Acetyl-CoA <=> Citrate. Citrate + CoA <=> Acetyl-CoA + H2O + Oxaloacetate (R00351, EC 2.3.3.1). Catalysed by citrate synthase: Desor_4010.
(2) Citrate <=> Isocitrate. Citrate <=> cis-Aconitate + H2O (R01325, EC 4.2.1.3). Catalysed by aconitate hydratase: Desor_3634. Then: Isocitrate <=> cis-Aconitate + H2O (R01900, EC 4.2.1.3). Catalysed by aconitate hydratase: Desor_3634. Alternatively: Citrate <=> Isocitrate (R01324, EC 4.2.1.3). Catalysed by aconitate hydratase: Desor_3634.
(3) Isocitrate => 2-Oxoglutarate. Isocitrate + NADP+ <=> Oxalosuccinate + NADPH + H+ (R01899, EC 1.1.1.42). Catalysed by isocitrate dehydrogenase: Desor_1485. Then: Oxalosuccinate <=> 2-Oxoglutarate + CO2 (R00268, EC 1.1.1.42). Catalysed by isocitrate dehydrogenase: Desor_1485. Alternatively: Isocitrate + NADP+ <=> 2-Oxoglutarate + CO2 + NADPH + H+ (R00267, EC 1.1.1.42). Catalysed by isocitrate dehydrogenase: Desor_1485.

Pyruvate oxidation, pyruvate => acetyl-CoA (module M00307, complete in this genome)
(1) Pyruvate + Thiamin diphosphate => 2-(alpha-Hydroxyethyl)thiamine diphosphate. Reaction R00014. No gene is listed for this step.
(2) 2-(alpha-Hydroxyethyl)thiamine diphosphate + Enzyme N6-(lipoyl)lysine => [Dihydrolipoyllysine-residue acetyltransferase] S-acetyldihydrolipoyllysine + Thiamin diphosphate. Reaction R03270. No gene is listed for this step.
(3) [Dihydrolipoyllysine-residue acetyltransferase] S-acetyldihydrolipoyllysine <=> Acetyl-CoA + Enzyme N6-(dihydrolipoyl)lysine. Acetyl-CoA + Enzyme N6-(dihydrolipoyl)lysine <=> CoA + [Dihydrolipoyllysine-residue acetyltransferase] S-acetyldihydrolipoyllysine (R02569, EC 2.3.1.12). Catalysed by pyruvate dehydrogenase E2 component (dihydrolipoyllysine-residue acetyltransferase): Desor_4331.
- Alternative to steps 1-3: Pyruvate => Acetyl-CoA. Pyruvate + CoA + NAD+ <=> Acetyl-CoA + CO2 + NADH + H+ (R00209, EC 1.2.1.104). Catalysed by dihydrolipoyl dehydrogenase: Desor_1246, Desor_4829; pyruvate dehydrogenase E2 component (dihydrolipoyllysine-residue acetyltransferase): Desor_4331. Alternatively: 2 Reduced ferredoxin + Acetyl-CoA + CO2 + 2 H+ <=> 2 Oxidized ferredoxin + Pyruvate + CoA (R01196, EC 1.2.7.1, 1.2.7.11). Catalysed by pyruvate ferredoxin oxidoreductase alpha subunit: Desor_4591; pyruvate ferredoxin oxidoreductase beta subunit: Desor_4590; pyruvate ferredoxin oxidoreductase delta subunit: Desor_4592; pyruvate ferredoxin oxidoreductase gamma subunit: Desor_4589; 2-oxoglutarate/2-oxoacid ferredoxin oxidoreductase subunit alpha: Desor_1056, Desor_1873, Desor_4062; 2-oxoglutarate/2-oxoacid ferredoxin oxidoreductase subunit beta: Desor_1057, Desor_1874, Desor_4061; pyruvate-ferredoxin/flavodoxin oxidoreductase: Desor_0023, Desor_4087. Alternatively: Pyruvate + CoA + Oxidized flavodoxin <=> Acetyl-CoA + CO2 + Reduced flavodoxin (R10866, EC 1.2.8.1). Catalysed by pyruvate-ferredoxin/flavodoxin oxidoreductase: Desor_0023, Desor_4087.
(4) Enzyme N6-(dihydrolipoyl)lysine <=> Enzyme N6-(lipoyl)lysine. Enzyme N6-(dihydrolipoyl)lysine + NAD+ <=> Enzyme N6-(lipoyl)lysine + NADH + H+ (R07618, EC 1.8.1.4). Catalysed by dihydrolipoyl dehydrogenase: Desor_1246, Desor_4829.

Citrate cycle (TCA cycle, Krebs cycle) (module M00009, partly present)
(1) Acetyl-CoA + Oxaloacetate <=> Citrate. Reaction R00351 (Desor_4010), as in step 1 of module M00010.
(2) Citrate <=> Isocitrate. Reaction R01325 (Desor_3634), as in step 2 of module M00010. Then: Reaction R01900 (Desor_3634), as in step 2 of module M00010. Alternatively: Reaction R01324 (Desor_3634), as in step 2 of module M00010.
(3) Isocitrate => 2-Oxoglutarate. Reaction R01899 (Desor_1485), as in step 3 of module M00010. Then: Reaction R00268 (Desor_1485), as in step 3 of module M00010. Alternatively: Reaction R00267 (Desor_1485), as in step 3 of module M00010.
(4) 2-Oxoglutarate + Enzyme N6-(lipoyl)lysine => [Dihydrolipoyllysine-residue succinyltransferase] S-succinyldihydrolipoyllysine. Reaction R00621 then R03316 or R01700. No gene is listed for this step.
(5) [Dihydrolipoyllysine-residue succinyltransferase] S-succinyldihydrolipoyllysine <=> Succinyl-CoA + Enzyme N6-(dihydrolipoyl)lysine. Reaction R02570. No gene is listed for this step.
(6) Enzyme N6-(dihydrolipoyl)lysine <=> Enzyme N6-(lipoyl)lysine. Reaction R07618 (Desor_1246, Desor_4829), as in step 4 of module M00307.
- Alternative to steps 4-5: 2-Oxoglutarate <=> Succinyl-CoA. 2 Reduced ferredoxin + Succinyl-CoA + CO2 + 2 H+ <=> 2 Oxidized ferredoxin + 2-Oxoglutarate + CoA (R01197, EC 1.2.7.11, 1.2.7.3). Catalysed by 2-oxoglutarate/2-oxoacid ferredoxin oxidoreductase subunit alpha: Desor_1056, Desor_1873, Desor_4062; 2-oxoglutarate/2-oxoacid ferredoxin oxidoreductase subunit beta: Desor_1057, Desor_1874, Desor_4061; 2-oxoglutarate ferredoxin oxidoreductase subunit delta: Desor_1119, Desor_1055, Desor_1872, Desor_4063; 2-oxoglutarate ferredoxin oxidoreductase subunit gamma: Desor_1058, Desor_1875, Desor_4060.
(7) Succinyl-CoA <=> Succinate. ATP + Succinate + CoA <=> ADP + Orthophosphate + Succinyl-CoA (R00405, EC 6.2.1.5). Catalysed by succinyl-CoA synthetase alpha subunit: Desor_0193, Desor_0831, Desor_1680; succinyl-CoA synthetase beta subunit: Desor_0191, Desor_0830, Desor_1679.
(8) Succinate <=> Fumarate. Quinone + Succinate <=> Hydroquinone + Fumarate (R02164, EC 1.3.5.1). Catalysed by succinate dehydrogenase flavoprotein subunit: Desor_1676, Desor_1691; succinate dehydrogenase iron-sulfur subunit: Desor_1677, Desor_1692; succinate dehydrogenase cytochrome b subunit: Desor_1675, Desor_1690.
(9) Fumarate <=> (S)-Malate. (S)-Malate <=> Fumarate + H2O (R01082, EC 4.2.1.2). Catalysed by fumarate hydratase subunit alpha: Desor_5263; fumarate hydratase subunit beta: Desor_5262.
(10) (S)-Malate => Oxaloacetate. Reaction R00342 or R00361. No gene is listed for this step.

Further reactions
- Oxaloacetate => Phosphoenolpyruvate. ATP + Oxaloacetate <=> ADP + Phosphoenolpyruvate + CO2 (R00341, EC 4.1.1.49). Catalysed by phosphoenolpyruvate carboxykinase (ATP): Desor_1340.
- Pyruvate => Oxaloacetate. ATP + Pyruvate + HCO3- <=> ADP + Orthophosphate + Oxaloacetate (R00344, EC 6.4.1.1). Catalysed by pyruvate carboxylase: Desor_1423.

Compounds on the reference map, across all species
Pyruvate; Acetyl-CoA; 2-Oxoglutarate; Oxaloacetate; Succinate; Thiamin diphosphate; Phosphoenolpyruvate; Succinyl-CoA; Fumarate; (S)-Malate; Citrate; Isocitrate; cis-Aconitate; 2-(alpha-Hydroxyethyl)thiamine diphosphate; Oxalosuccinate; 3-Carboxy-1-hydroxypropyl-ThPP; Enzyme N6-(lipoyl)lysine; Enzyme N6-(dihydrolipoyl)lysine; [Dihydrolipoyllysine-residue succinyltransferase] S-succinyldihydrolipoyllysine; [Dihydrolipoyllysine-residue acetyltransferase] S-acetyldihydrolipoyllysine

Modules complete in this genome
- Citrate cycle, first carbon oxidation, oxaloacetate => 2-oxoglutarate (M00010)
- Gluconeogenesis, oxaloacetate => fructose-6P (M00003)
- Pyruvate oxidation, pyruvate => acetyl-CoA (M00307)

Related pathways
- Glycolysis / Gluconeogenesis; Ascorbate and aldarate metabolism; Fatty acid biosynthesis; Fatty acid degradation; Oxidative phosphorylation; Arginine biosynthesis; Alanine, aspartate and glutamate metabolism; Valine, leucine and isoleucine degradation; Tyrosine metabolism; D-Amino acid metabolism; Glyoxylate and dicarboxylate metabolism
